Organism: Rattus norvegicus (translated from human by orthology)

Regulation collected from pathway and interaction resources:
- Binding partners, no direction known: Rap1gap [HPRD, SPIKE; PMID 16169070]; Ube2d3 [HPRD, Lit-BM-17, SPIKE; PMID 16169070, 21900206]

Target: Mex3b
Identifier: D3ZFL6